Organism: Psychrobacter frigidicola. Proteins placed by automatic annotation (unreviewed entries).

Sub-pathway: 1-deoxy-D-xylulose 5-phosphate from D-glyceraldehyde 3-phosphate and pyruvate
Step 1 of 1: 1-deoxy-D-xylulose-5-phosphate synthase (EC 2.2.1.7). Genes: dxs (ES754_08240, A0A5C7A265)
  D-glyceraldehyde 3-phosphate + pyruvate + H(+) = 1-deoxy-D-xylulose 5-phosphate + CO2 [RHEA:12605]

Pathway: 1-deoxy-D-xylulose 5-phosphate biosynthesis (metabolic intermediate biosynthesis) in Psychrobacter frigidicola.
